Organism: Olea europaea
Source: MapMan bin assignment (PLAZA 5.0)

EIF1 assembly factor activity (14):
Oeu021410.1, Oeu007578.1, Oeu007832.1, Oeu036576.1, Oeu062610.2, Oeu063663.1, Oeu005524.2, Oeu004923.1, Oeu062697.1, Oeu042766.1, Oeu005451.1, Oeu063664.1, Oeu037350.1, Oeu063665.1

EIF2 Met-tRNA binding factor activity (24):
Oeu006406.2, Oeu006748.1, Oeu007112.1, Oeu011389.3, Oeu013440.1, Oeu015474.1, Oeu015685.1, Oeu018167.1, Oeu023923.1, Oeu025116.2, Oeu025950.1, Oeu028497.4, Oeu030026.1, Oeu032061.2, Oeu033431.1, Oeu035683.2, Oeu035684.1, Oeu043808.1, Oeu046890.2, Oeu049328.2, Oeu055042.1, Oeu056655.2, Oeu061594.1, Oeu062047.1

EIF3 binding (22):
Oeu000276.3, Oeu026483.1, Oeu004418.1, Oeu007070.2, Oeu016416.2, Oeu043695.1, Oeu028628.1, Oeu012190.1, Oeu004180.1, Oeu029359.1, Oeu002888.1, Oeu007668.3, Oeu038230.1, Oeu041808.1, Oeu037396.1, Oeu049216.1, Oeu039013.1, Oeu053940.1, Oeu036171.1, Oeu004181.1, Oeu034474.1, Oeu038001.1

MapMan bin: Protein biosynthesis > translation initiation > Pre-Initiation Complex (PIC) module
Identifier: 17.4.1
Parent bin: Protein biosynthesis > translation initiation
Child terms with annotated genes: Protein biosynthesis > translation initiation > Pre-Initiation Complex (PIC) module > eIF1 PIC assembly factor activity (14); Protein biosynthesis > translation initiation > Pre-Initiation Complex (PIC) module > eIF2 Met-tRNA binding factor activity (24); Protein biosynthesis > translation initiation > Pre-Initiation Complex (PIC) module > eIF3 mRNA-to-PIC binding complex (22)
